Organism: Zostera marina
Source: MapMan bin assignment (PLAZA 5.0)

Transporter (1):
Zosma06g01070

MapMan bin: Phytohormone action > cytokinin > transport
Identifier: 11.4.4
Parent bin: Phytohormone action > cytokinin
Child terms with annotated genes: Phytohormone action > cytokinin > transport > cytokinin transporter (ABCG14) (1)
